Protein biosynthesis > ribosome biogenesis > large ribosomal subunit (LSU) > LSU proteome > component RPL22
Marchantia polymorpha, MapMan bin assignment (PLAZA 5.0)

Identifier: 17.1.2.1.22
Parent bin: Protein biosynthesis > ribosome biogenesis > large ribosomal subunit (LSU) > LSU proteome

Genes assigned to this bin (1):
- Mapoly0080s0007
